Organism: Massilia arenae. Proteins placed by automatic annotation (unreviewed entries).

Sub-pathway: (R)-pantoate from 3-methyl-2-oxobutanoate
Step 1 of 2: 3-methyl-2-oxobutanoate hydroxymethyltransferase (EC 2.1.2.11). Genes: panB (FVD38_15370, A0A5C7FSJ4)
  (6R)-5,10-methylene-5,6,7,8-tetrahydrofolate + 3-methyl-2-oxobutanoate + H2O = 2-dehydropantoate + (6S)-5,6,7,8-tetrahydrofolate [RHEA:11824]
Step 2 of 2: 2-dehydropantoate 2-reductase (EC 1.1.1.169). Genes: FVD38_05345 (A0A5C7G3H5)
  (R)-pantoate + NADP(+) = 2-dehydropantoate + NADPH + H(+) [RHEA:16233]

Sub-pathway: (R)-pantothenate from (R)-pantoate and beta-alanine
Step 1 of 1: pantoate--beta-alanine ligase (AMP-forming) (EC 6.3.2.1). Genes: panC (FVD38_10975, A0A5C7FYC8)
  (R)-pantoate + beta-alanine + ATP = (R)-pantothenate + AMP + diphosphate + H(+) [RHEA:10912]

Pathway: (R)-pantothenate biosynthesis (cofactor biosynthesis) in Massilia arenae.
